Pathway: Pentose phosphate pathway - Klebsiella pasteurii
KEGG pathway kpas00030
Organism: Klebsiella pasteurii (Prokaryotes > Bacteria > Enterobacteria > Klebsiella)
Derived from the reference map by orthology, which does not show that the pathway is active here.
Class: Metabolism > Carbohydrate metabolism

Pentose phosphate pathway (Pentose phosphate cycle) (module M00004, complete in this genome)
(1) beta-D-Glucose 6-phosphate => D-Glucono-1,5-lactone 6-phosphate. beta-D-Glucose 6-phosphate + NADP+ <=> D-Glucono-1,5-lactone 6-phosphate + NADPH + H+ (R02736, EC 1.1.1.363, 1.1.1.49). Catalysed by glucose-6-phosphate 1-dehydrogenase: zwf (LUW96_24475). Alternatively: beta-D-Glucose 6-phosphate + NAD+ <=> D-Glucono-1,5-lactone 6-phosphate + NADH + H+ (R10907, EC 1.1.1.363). Catalysed by glucose-6-phosphate 1-dehydrogenase: zwf.
(2) D-Glucono-1,5-lactone 6-phosphate => 6-Phospho-D-gluconate. D-Glucono-1,5-lactone 6-phosphate + H2O <=> 6-Phospho-D-gluconate (R02035, EC 3.1.1.31). Catalysed by 6-phosphogluconolactonase: LUW96_09380, pgl (LUW96_15615).
(3) 6-Phospho-D-gluconate => D-Ribulose 5-phosphate. 6-Phospho-D-gluconate + NADP+ <=> D-Ribulose 5-phosphate + CO2 + NADPH + H+ (R01528, EC 1.1.1.44). Catalysed by 6-phosphogluconate dehydrogenase: gndA (LUW96_25690). Alternatively: 6-Phospho-D-gluconate + NAD+ <=> D-Ribulose 5-phosphate + CO2 + NADH + H+ (R10221, EC 1.1.1.343). Catalysed by 6-phosphogluconate dehydrogenase: gndA.
(4) D-Ribulose 5-phosphate <=> D-Xylulose 5-phosphate (R01529, EC 5.1.3.1). Catalysed by ribulose-phosphate 3-epimerase: rpe (LUW96_04620).
(5) From the product of step 3: D-Ribulose 5-phosphate <=> D-Ribose 5-phosphate. D-Ribose 5-phosphate <=> D-Ribulose 5-phosphate (R01056, EC 5.3.1.6). Catalysed by ribose 5-phosphate isomerase A: rpiA (LUW96_02415); ribose 5-phosphate isomerase B: rpiB (LUW96_08665).
(6) D-Ribose 5-phosphate + D-Xylulose 5-phosphate <=> Sedoheptulose 7-phosphate + D-Glyceraldehyde 3-phosphate. Sedoheptulose 7-phosphate + D-Glyceraldehyde 3-phosphate <=> D-Ribose 5-phosphate + D-Xylulose 5-phosphate (R01641, EC 2.2.1.1). Catalysed by transketolase: tkt (LUW96_02505), LUW96_14580, LUW96_14585, LUW96_15850, LUW96_15855, LUW96_16675, LUW96_16680, LUW96_27080, LUW96_27085, tkt (LUW96_27690).
(7) Sedoheptulose 7-phosphate + D-Glyceraldehyde 3-phosphate <=> D-Erythrose 4-phosphate + D-Fructose 6-phosphate (R08575, EC 2.2.1.2). Catalysed by transaldolase: tal (LUW96_10720).
(8) D-Erythrose 4-phosphate + D-Xylulose 5-phosphate <=> D-Fructose 6-phosphate + D-Glyceraldehyde 3-phosphate. D-Fructose 6-phosphate + D-Glyceraldehyde 3-phosphate <=> D-Erythrose 4-phosphate + D-Xylulose 5-phosphate (R01067, EC 2.2.1.1). Catalysed by transketolase: tkt, LUW96_14580, LUW96_14585, LUW96_15850, LUW96_15855, LUW96_16675, LUW96_16680, LUW96_27080, LUW96_27085.
(9) D-Fructose 6-phosphate <=> alpha-D-Glucose 6-phosphate. alpha-D-Glucose 6-phosphate <=> D-Fructose 6-phosphate (R13199, EC 5.3.1.9). Catalysed by glucose-6-phosphate isomerase: pgi (LUW96_08320).
(10) alpha-D-Glucose 6-phosphate <=> beta-D-Glucose 6-phosphate (R02739, EC 5.3.1.9). Catalysed by glucose-6-phosphate isomerase: pgi.

Entner-Doudoroff pathway, glucose-6P => glyceraldehyde-3P + pyruvate (module M00008, complete in this genome)
(1) beta-D-Glucose 6-phosphate => D-Glucono-1,5-lactone 6-phosphate. Reaction R02736 (zwf), as in step 1 of module M00004.
(2) D-Glucono-1,5-lactone 6-phosphate => 6-Phospho-D-gluconate. Reaction R02035 (LUW96_09380, pgl), as in step 2 of module M00004.
(3) 6-Phospho-D-gluconate => 2-Dehydro-3-deoxy-6-phospho-D-gluconate. 6-Phospho-D-gluconate <=> 2-Dehydro-3-deoxy-6-phospho-D-gluconate + H2O (R02036, EC 4.2.1.12). Catalysed by phosphogluconate dehydratase: edd (LUW96_24470).
(4) 2-Dehydro-3-deoxy-6-phospho-D-gluconate <=> D-Glyceraldehyde 3-phosphate + Pyruvate (R05605, EC 4.1.2.14). Catalysed by 2-dehydro-3-deoxyphosphogluconate aldolase / (4S)-4-hydroxy-2-oxoglutarate aldolase: LUW96_24465; 2-dehydro-3-deoxy-phosphogluconate aldolase: LUW96_02325.

Formaldehyde assimilation, ribulose monophosphate pathway (module M00345, partly present)
(1) D-Ribulose 5-phosphate + Formaldehyde <=> D-arabino-Hex-3-ulose 6-phosphate. Reaction R05338. No gene is listed for this step.
(2) D-arabino-Hex-3-ulose 6-phosphate <=> D-Fructose 6-phosphate. Reaction R05339. No gene is listed for this step.
(3) D-Fructose 6-phosphate => D-Fructose 1,6-bisphosphate. ATP + D-Fructose 6-phosphate <=> ADP + D-Fructose 1,6-bisphosphate (R00756, EC 2.7.1.11). Catalysed by 6-phosphofructokinase 1: LUW96_06985, pfkA (LUW96_07175); 6-phosphofructokinase 2: pfkB (LUW96_23585).
(4) D-Fructose 1,6-bisphosphate <=> D-Glyceraldehyde 3-phosphate. D-Fructose 1,6-bisphosphate <=> Glycerone phosphate + D-Glyceraldehyde 3-phosphate (R01068, EC 4.1.2.13). Catalysed by fructose-bisphosphate aldolase, class II: fbaA (LUW96_02465), LUW96_06095, LUW96_06100, LUW96_07000; fructose-bisphosphate aldolase, class I: fbaB (LUW96_26040).

Further reactions
- D-Ribose 5-phosphate <=> 5-Phospho-alpha-D-ribose 1-diphosphate. ATP + D-Ribose 5-phosphate <=> AMP + 5-Phospho-alpha-D-ribose 1-diphosphate (R01049, EC 2.7.6.1). Catalysed by ribose-phosphate pyrophosphokinase: prs (LUW96_04475), prs (LUW96_23875).
- 2-Dehydro-3-deoxy-D-gluconate => 2-Dehydro-3-deoxy-6-phospho-D-gluconate. ATP + 2-Dehydro-3-deoxy-D-gluconate <=> ADP + 2-Dehydro-3-deoxy-6-phospho-D-gluconate (R01541, EC 2.7.1.45). Catalysed by 2-dehydro-3-deoxygluconokinase: LUW96_05255, LUW96_05485.
- D-Fructose 1,6-bisphosphate => D-Fructose 6-phosphate. D-Fructose 1,6-bisphosphate + H2O <=> D-Fructose 6-phosphate + Orthophosphate (R00762, EC 3.1.3.11). Catalysed by fructose-1,6-bisphosphatase II: glpX (LUW96_05980); fructose-1,6-bisphosphatase I: fbp (LUW96_09295).
- alpha-D-Glucose 6-phosphate <=> beta-D-Fructose 6-phosphate (R02740, EC 5.3.1.9). Catalysed by glucose-6-phosphate isomerase: pgi.
- D-Gluconic acid => 6-Phospho-D-gluconate. ATP + D-Gluconic acid <=> ADP + 6-Phospho-D-gluconate (R01737, EC 2.7.1.12). Catalysed by gluconokinase: gntK (LUW96_04775).
- D-Gluconic acid <=> 2-Keto-D-gluconic acid. D-Gluconic acid + NADP+ <=> 2-Keto-D-gluconic acid + NADPH + H+ (R01739, EC 1.1.1.215). Catalysed by glyoxylate/hydroxypyruvate/2-ketogluconate reductase: ghrB (LUW96_05495).
- D-Ribose <=> D-Ribose 5-phosphate. ATP + D-Ribose <=> ADP + D-Ribose 5-phosphate (R01051, EC 2.7.1.15). Catalysed by ribokinase: LUW96_02095, rbsK (LUW96_06775), LUW96_21245.
- alpha-D-Ribose 1-phosphate <=> D-Ribose 5-phosphate (R01057, EC 5.4.2.2, 5.4.2.7). Catalysed by phosphoglucomutase: pgm (LUW96_15160); phosphopentomutase: LUW96_04590, deoB (LUW96_10590).
- 2-Deoxy-D-ribose 1-phosphate <=> 2-Deoxy-D-ribose 5-phosphate (R02749, EC 5.4.2.7). Catalysed by phosphopentomutase: LUW96_04590, deoB.
- 2-Deoxy-D-ribose 5-phosphate <=> D-Glyceraldehyde 3-phosphate. 2-Deoxy-D-ribose 5-phosphate <=> D-Glyceraldehyde 3-phosphate + Acetaldehyde (R01066, EC 4.1.2.4). Catalysed by deoxyribose-phosphate aldolase: deoC (LUW96_02080), deoC (LUW96_10580).
- Deoxyribose <=> 2-Deoxy-D-ribose 5-phosphate. 2-Deoxy-D-ribose 5-phosphate + ADP <=> Deoxyribose + ATP (R02750, EC 2.7.1.15). Catalysed by ribokinase: LUW96_02095, rbsK, LUW96_21245.
- D-Glucose => D-Glucono-1,5-lactone. D-Glucose + Ubiquinone <=> D-Glucono-1,5-lactone + Ubiquinol (R06620, EC 1.1.5.2). Catalysed by quinoprotein glucose dehydrogenase: LUW96_11390.
- D-Ribose 1,5-bisphosphate => 5-Phospho-alpha-D-ribose 1-diphosphate. D-Ribose 1,5-bisphosphate + ATP <=> 5-Phospho-alpha-D-ribose 1-diphosphate + ADP (R06836, EC 2.7.4.23). Catalysed by ribose 1,5-bisphosphokinase: phnN (LUW96_08685).
- 2-Amino-2-deoxy-D-gluconate => D-Glucosaminate-6-phosphate. 2-Amino-2-deoxy-D-gluconate + Protein N(pi)-phospho-L-histidine <=> D-Glucosaminate-6-phosphate + Protein histidine (R10407, EC 2.7.1.203). Catalysed by D-glucosaminate PTS system EIIA component: LUW96_02300; D-glucosaminate PTS system EIIB component: LUW96_02305; D-glucosaminate PTS system EIIC component: LUW96_02310; D-glucosaminate PTS system EIID component: LUW96_02315.
- D-Glucosaminate-6-phosphate => 2-Dehydro-3-deoxy-6-phospho-D-gluconate. D-Glucosaminate-6-phosphate <=> 2-Dehydro-3-deoxy-6-phospho-D-gluconate + Ammonia (R10408, EC 4.3.1.29). Catalysed by D-glucosaminate-6-phosphate ammonia-lyase: dgaE (LUW96_02320).

Modules complete in this genome
- Glucuronate degradation, glucuronate => pyruvate + glyceraldehyde-3P (M00061)
- Pentose phosphate pathway (Pentose phosphate cycle) (M00004)
- PRPP biosynthesis, ribose-5P => PRPP (M00005)
- Pentose phosphate pathway, oxidative phase, glucose-6P => ribulose-5P (M00006)
- Pentose phosphate pathway, non-oxidative phase, fructose-6P => ribose-5P (M00007)
- Entner-Doudoroff pathway, glucose-6P => glyceraldehyde-3P + pyruvate (M00008)
- Galacturonate degradation, bacteria, galacturonate => pyruvate + glyceraldehyde-3P (M00631)
